Organism: Vibrio thalassae. Proteins placed by automatic annotation (unreviewed entries).

Sub-pathway: N-formimidoyl-L-glutamate from L-histidine
Step 1 of 3: histidine ammonia-lyase (EC 4.3.1.3). Genes: hutH (VTH8203_01390, A0A240EIH9)
  L-histidine = trans-urocanate + NH4(+) [RHEA:21232]
Step 2 of 3: urocanate hydratase (EC 4.2.1.49). Genes: hutU (VTH8203_01389, A0A240EGH3)
  4-imidazolone-5-propanoate = trans-urocanate + H2O [RHEA:13101]
Step 3 of 3: imidazolonepropionase (EC 3.5.2.7). Genes: hutI (VTH8203_01387, A0A240EGI1)
  4-imidazolone-5-propanoate + H2O = N-formimidoyl-L-glutamate [RHEA:23660]

Sub-pathway: L-glutamate from N-formimidoyl-L-glutamate (hydrolase route)
Step 1 of 1: formimidoylglutamase (EC 3.5.3.8). Genes: hutG_1 (VTH8203_01388, A0A240EHM7)
  N-formimidoyl-L-glutamate + H2O = formamide + L-glutamate [RHEA:22492]

Pathway: L-histidine degradation into L-glutamate (amino-acid degradation) in Vibrio thalassae.
